16bestgem Scytosiphon promiscuus MALE: biotin-carboxyl carrier protein assembly
Organism: Scytosiphon promiscuus
4 reactions and 20 genes.

1. Biotin holoenzyme synthetase
   a [biotin carboxyl-carrier protein]-L-lysine + biotin + ATP -> diphosphate + AMP + a [biotin carboxyl-carrier protein]-N6-biotinyl-L-lysine + H+  (cytosol)
   Genes: (S_promiscuus_M_contig11_1574_1) or (S_promiscuus_M_contig14_2771_1) or (S_promiscuus_M_contig41_12978_1) or (S_promiscuus_M_contig2_5362_1)

2. RXN-7101
   2 a [biotin carboxyl-carrier protein]-N6-biotinyl-L-lysine -> a [biotin carboxyl-carrier-protein dimer]-N6-biotinyl-L-lysine  (cytosol)

3. biotin carboxylase
   hydrogencarbonate + a [biotin carboxyl-carrier-protein dimer]-N6-biotinyl-L-lysine + ATP -> phosphate + a [carboxyl-carrier protein dimer]-N6-carboxybiotinyl-L-lysine + ADP + H+  (cytosol)
   Genes: (S_promiscuus_M_contig2_5418_1) or (S_promiscuus_M_contig8_18446_1 and S_promiscuus_M_contig21_6074_1) or (S_promiscuus_M_contig33_10470_1) or (S_promiscuus_M_contig41_12944_1) or (S_promiscuus_M_contig21_6074_1) or (S_promiscuus_M_contig8_18446_1) or (S_promiscuus_M_contig2_5530_1) or (S_promiscuus_M_contig31_9965_1) or (S_promiscuus_M_contig4_12497_1)

4. RXN0-5055
   acetyl-CoA + a [carboxyl-carrier protein dimer]-N6-carboxybiotinyl-L-lysine -> malonyl-CoA + a [biotin carboxyl-carrier-protein dimer]-N6-biotinyl-L-lysine  (cytosol)
   Genes: (S_promiscuus_M_contig9_19088_1) or (S_promiscuus_M_contig21_6074_1) or (S_promiscuus_M_contig42_13169_1) or (S_promiscuus_M_contig33_10470_1) or (S_promiscuus_M_contig41_12944_1) or (S_promiscuus_M_contig57_15786_1) or (S_promiscuus_M_contig8_18446_1) or (S_promiscuus_M_contig10_905_1) or (S_promiscuus_M_contig8_18446_1 and S_promiscuus_M_contig21_6074_1) or (S_promiscuus_M_contig17_3926_1 and S_promiscuus_M_contig17_3927_1) or (S_promiscuus_M_contig31_9952_1) or (S_promiscuus_M_contig39_11903_1)

Genes: S_promiscuus_M_contig2_5418_1, S_promiscuus_M_contig8_18446_1, S_promiscuus_M_contig21_6074_1, S_promiscuus_M_contig33_10470_1, S_promiscuus_M_contig41_12944_1, S_promiscuus_M_contig2_5530_1, S_promiscuus_M_contig31_9965_1, S_promiscuus_M_contig4_12497_1, S_promiscuus_M_contig11_1574_1, S_promiscuus_M_contig14_2771_1, S_promiscuus_M_contig41_12978_1, S_promiscuus_M_contig2_5362_1, S_promiscuus_M_contig9_19088_1, S_promiscuus_M_contig42_13169_1, S_promiscuus_M_contig57_15786_1, S_promiscuus_M_contig10_905_1, S_promiscuus_M_contig17_3926_1, S_promiscuus_M_contig17_3927_1, S_promiscuus_M_contig31_9952_1, S_promiscuus_M_contig39_11903_1